Sevir.9G526200 targets (part 2 of 3)
Setaria viridis, PlantRegMap

Method: promoter scan with the factor's binding motif, no further support

Genes with the motif in their promoter, continued:
Sevir.3G299900, Sevir.3G300900, Sevir.3G301200, Sevir.3G303900, Sevir.3G306300, Sevir.3G306400, Sevir.3G306500, Sevir.3G306600, Sevir.3G306900, Sevir.3G307700, Sevir.3G307800, Sevir.3G310100, Sevir.3G311500, Sevir.3G312600, Sevir.3G313200, Sevir.3G313800, Sevir.3G316700, Sevir.3G316800, Sevir.3G317500, Sevir.3G318200, Sevir.3G318300, Sevir.3G319100, Sevir.3G319200, Sevir.3G320200, Sevir.3G322800,
Sevir.3G325000, Sevir.3G325500, Sevir.3G325800, Sevir.3G326300, Sevir.3G326900, Sevir.3G327000, Sevir.3G329800, Sevir.3G330000, Sevir.3G330900, Sevir.3G332400, Sevir.3G334800, Sevir.3G335000, Sevir.3G335100, Sevir.3G336500, Sevir.3G337200, Sevir.3G338300, Sevir.3G338500, Sevir.3G338600, Sevir.3G338900, Sevir.3G339100, Sevir.3G339300, Sevir.3G339400, Sevir.3G340200, Sevir.3G341900, Sevir.3G342000,
Sevir.3G342200, Sevir.3G342800, Sevir.3G343500, Sevir.3G344300, Sevir.3G344700, Sevir.3G346100, Sevir.3G347300, Sevir.3G347800, Sevir.3G348000, Sevir.3G348100, Sevir.3G348300, Sevir.3G348500, Sevir.3G348600, Sevir.3G348700, Sevir.3G348800, Sevir.3G350000, Sevir.3G350300, Sevir.3G350400, Sevir.3G350600, Sevir.3G350800, Sevir.3G351200, Sevir.3G351300, Sevir.3G353700, Sevir.3G355000, Sevir.3G355100,
Sevir.3G355200, Sevir.3G355300, Sevir.3G356500, Sevir.3G356600, Sevir.3G356700, Sevir.3G357600, Sevir.3G358500, Sevir.3G358700, Sevir.3G359300, Sevir.3G360200, Sevir.3G360300, Sevir.3G360500, Sevir.3G360600, Sevir.3G361100, Sevir.3G364200, Sevir.3G364800, Sevir.3G365900, Sevir.3G366800, Sevir.3G368100, Sevir.3G368700, Sevir.3G369800, Sevir.3G372500, Sevir.3G372900, Sevir.3G374700, Sevir.3G375000,
Sevir.3G375400, Sevir.3G376400, Sevir.3G377500, Sevir.3G377700, Sevir.3G378000, Sevir.3G378900, Sevir.3G379000, Sevir.3G379500, Sevir.3G380700, Sevir.3G381000, Sevir.3G381100, Sevir.3G382500, Sevir.3G382700, Sevir.3G383400, Sevir.3G383900, Sevir.3G384000, Sevir.3G384100, Sevir.3G384500, Sevir.3G387400, Sevir.3G387900, Sevir.3G388500, Sevir.3G388600, Sevir.3G389500, Sevir.3G389800, Sevir.3G391000,
Sevir.3G391600, Sevir.3G393800, Sevir.3G394100, Sevir.3G394200, Sevir.3G394800, Sevir.3G395700, Sevir.3G397300, Sevir.3G398000, Sevir.3G399200, Sevir.3G399300, Sevir.3G399400, Sevir.3G399600, Sevir.3G400200, Sevir.3G400700, Sevir.3G401100, Sevir.3G402600, Sevir.3G403200, Sevir.3G403600, Sevir.3G404700, Sevir.3G404900, Sevir.3G405500, Sevir.3G405800, Sevir.3G405900, Sevir.3G406400, Sevir.3G406700,
Sevir.3G407200, Sevir.3G408000, Sevir.3G408100, Sevir.3G409300, Sevir.3G410500, Sevir.3G412800, Sevir.3G413000, Sevir.3G414600, Sevir.3G415600, Sevir.3G415900, Sevir.3G416200, Sevir.3G416400, Sevir.3G416800, Sevir.3G418900, Sevir.3G420000, Sevir.3G420200, Sevir.3G420300, Sevir.3G420500, Sevir.3G420800, Sevir.3G421500, Sevir.3G423300, Sevir.3G426100, Sevir.3G426300, Sevir.3G426400, Sevir.3G426700,
Sevir.3G427200, Sevir.4G000300, Sevir.4G000400, Sevir.4G000900, Sevir.4G003100, Sevir.4G003300, Sevir.4G003800, Sevir.4G004100, Sevir.4G004600, Sevir.4G004700, Sevir.4G007200, Sevir.4G008300, Sevir.4G009500, Sevir.4G011100, Sevir.4G011400, Sevir.4G011500, Sevir.4G011600, Sevir.4G015100, Sevir.4G015400, Sevir.4G016300, Sevir.4G016500, Sevir.4G018800, Sevir.4G018900, Sevir.4G019700, Sevir.4G019900,
Sevir.4G020100, Sevir.4G021000, Sevir.4G021500, Sevir.4G021700, Sevir.4G021900, Sevir.4G022400, Sevir.4G022500, Sevir.4G023800, Sevir.4G024000, Sevir.4G025300, Sevir.4G025400, Sevir.4G025600, Sevir.4G026400, Sevir.4G026800, Sevir.4G027200, Sevir.4G027800, Sevir.4G028000, Sevir.4G028900, Sevir.4G029800, Sevir.4G029900, Sevir.4G030100, Sevir.4G031000, Sevir.4G031600, Sevir.4G031700, Sevir.4G031900,
Sevir.4G032000, Sevir.4G032500, Sevir.4G034100, Sevir.4G034400, Sevir.4G035800, Sevir.4G037000, Sevir.4G037500, Sevir.4G037600, Sevir.4G037700, Sevir.4G038400, Sevir.4G038500, Sevir.4G038600, Sevir.4G038700, Sevir.4G039000, Sevir.4G043600, Sevir.4G044800, Sevir.4G045000, Sevir.4G045400, Sevir.4G046600, Sevir.4G048800, Sevir.4G049200, Sevir.4G049300, Sevir.4G049600, Sevir.4G050100, Sevir.4G050900,
Sevir.4G051000, Sevir.4G051300, Sevir.4G051500, Sevir.4G052100, Sevir.4G052200, Sevir.4G052900, Sevir.4G053300, Sevir.4G053600, Sevir.4G054000, Sevir.4G055000, Sevir.4G055100, Sevir.4G055900, Sevir.4G056100, Sevir.4G056700, Sevir.4G057400, Sevir.4G057500, Sevir.4G057600, Sevir.4G058700, Sevir.4G058800, Sevir.4G060700, Sevir.4G061100, Sevir.4G061200, Sevir.4G061300, Sevir.4G061500, Sevir.4G062500,
Sevir.4G062800, Sevir.4G063100, Sevir.4G063700, Sevir.4G064600, Sevir.4G064700, Sevir.4G064900, Sevir.4G065300, Sevir.4G065400, Sevir.4G066100, Sevir.4G066200, Sevir.4G066300, Sevir.4G067900, Sevir.4G069100, Sevir.4G069200, Sevir.4G070000, Sevir.4G071500, Sevir.4G071600, Sevir.4G071700, Sevir.4G072000, Sevir.4G072100, Sevir.4G073000, Sevir.4G073200, Sevir.4G074000, Sevir.4G074400, Sevir.4G075000,
Sevir.4G077500, Sevir.4G078000, Sevir.4G078200, Sevir.4G078700, Sevir.4G079900, Sevir.4G081200, Sevir.4G081900, Sevir.4G082300, Sevir.4G082900, Sevir.4G084100, Sevir.4G086000, Sevir.4G086200, Sevir.4G086400, Sevir.4G086500, Sevir.4G087300, Sevir.4G087500, Sevir.4G087600, Sevir.4G088500, Sevir.4G088800, Sevir.4G089700, Sevir.4G089800, Sevir.4G090300, Sevir.4G090500, Sevir.4G090600, Sevir.4G091600,
Sevir.4G092400, Sevir.4G093000, Sevir.4G093200, Sevir.4G093700, Sevir.4G094200, Sevir.4G094300, Sevir.4G094600, Sevir.4G095100, Sevir.4G095200, Sevir.4G095300, Sevir.4G096200, Sevir.4G098100, Sevir.4G099100, Sevir.4G099300, Sevir.4G101700, Sevir.4G105300, Sevir.4G105800, Sevir.4G105900, Sevir.4G106000, Sevir.4G107700, Sevir.4G109000, Sevir.4G110700, Sevir.4G111000, Sevir.4G111100, Sevir.4G111400,
Sevir.4G114100, Sevir.4G116300, Sevir.4G116900, Sevir.4G117100, Sevir.4G117600, Sevir.4G119700, Sevir.4G121300, Sevir.4G121900, Sevir.4G122000, Sevir.4G122400, Sevir.4G123600, Sevir.4G124800, Sevir.4G124900, Sevir.4G125600, Sevir.4G126000, Sevir.4G129500, Sevir.4G129700, Sevir.4G130100, Sevir.4G130500, Sevir.4G131200, Sevir.4G131900, Sevir.4G132000, Sevir.4G132200, Sevir.4G134100, Sevir.4G134800,
Sevir.4G135500, Sevir.4G135700, Sevir.4G138300, Sevir.4G139000, Sevir.4G139200, Sevir.4G140100, Sevir.4G141000, Sevir.4G141200, Sevir.4G141300, Sevir.4G141600, Sevir.4G142300, Sevir.4G144100, Sevir.4G144300, Sevir.4G145800, Sevir.4G146200, Sevir.4G148300, Sevir.4G148600, Sevir.4G149300, Sevir.4G150100, Sevir.4G151600, Sevir.4G152500, Sevir.4G154200, Sevir.4G155600, Sevir.4G157000, Sevir.4G158100,
Sevir.4G158600, Sevir.4G160300, Sevir.4G160600, Sevir.4G161200, Sevir.4G161900, Sevir.4G162200, Sevir.4G162300, Sevir.4G163800, Sevir.4G165300, Sevir.4G165400, Sevir.4G166100, Sevir.4G167300, Sevir.4G170200, Sevir.4G172000, Sevir.4G173100, Sevir.4G174100, Sevir.4G174500, Sevir.4G175900, Sevir.4G176300, Sevir.4G176700, Sevir.4G179000, Sevir.4G179400, Sevir.4G180300, Sevir.4G180800, Sevir.4G181700,
Sevir.4G182100, Sevir.4G183100, Sevir.4G183500, Sevir.4G184500, Sevir.4G184700, Sevir.4G185200, Sevir.4G185300, Sevir.4G187300, Sevir.4G187800, Sevir.4G189800, Sevir.4G190600, Sevir.4G191200, Sevir.4G191700, Sevir.4G193200, Sevir.4G193600, Sevir.4G194600, Sevir.4G195200, Sevir.4G196900, Sevir.4G197600, Sevir.4G199100, Sevir.4G199600, Sevir.4G201100, Sevir.4G202400, Sevir.4G204300, Sevir.4G204800,
Sevir.4G205800, Sevir.4G205900, Sevir.4G206000, Sevir.4G206200, Sevir.4G206900, Sevir.4G208000, Sevir.4G208800, Sevir.4G210500, Sevir.4G211400, Sevir.4G212900, Sevir.4G213200, Sevir.4G213600, Sevir.4G214600, Sevir.4G214700, Sevir.4G215100, Sevir.4G215800, Sevir.4G215900, Sevir.4G216600, Sevir.4G216900, Sevir.4G217300, Sevir.4G217800, Sevir.4G217900, Sevir.4G218000, Sevir.4G218600, Sevir.4G219000,
Sevir.4G219300, Sevir.4G219400, Sevir.4G219500, Sevir.4G220900, Sevir.4G221100, Sevir.4G221400, Sevir.4G221500, Sevir.4G222100, Sevir.4G223600, Sevir.4G225800, Sevir.4G226200, Sevir.4G226300, Sevir.4G226600, Sevir.4G227000, Sevir.4G227300, Sevir.4G229700, Sevir.4G231500, Sevir.4G232200, Sevir.4G232300, Sevir.4G233000, Sevir.4G235400, Sevir.4G236100, Sevir.4G239900, Sevir.4G240200, Sevir.4G241700,
Sevir.4G241900, Sevir.4G242700, Sevir.4G245200, Sevir.4G245600, Sevir.4G245900, Sevir.4G247300, Sevir.4G247500, Sevir.4G250400, Sevir.4G251200, Sevir.4G251900, Sevir.4G253300, Sevir.4G253800, Sevir.4G256000, Sevir.4G256400, Sevir.4G257000, Sevir.4G257300, Sevir.4G257400, Sevir.4G257700, Sevir.4G258300, Sevir.4G258500, Sevir.4G258700, Sevir.4G259700, Sevir.4G260500, Sevir.4G261100, Sevir.4G261200,
Sevir.4G261300, Sevir.4G261400, Sevir.4G261500, Sevir.4G262400, Sevir.4G265300, Sevir.4G265600, Sevir.4G265800, Sevir.4G266500, Sevir.4G266600, Sevir.4G266900, Sevir.4G267000, Sevir.4G268200, Sevir.4G268600, Sevir.4G269100, Sevir.4G269600, Sevir.4G269700, Sevir.4G270100, Sevir.4G270300, Sevir.4G270800, Sevir.4G271200, Sevir.4G272400, Sevir.4G273000, Sevir.4G273400, Sevir.4G273500, Sevir.4G274600,
Sevir.4G274800, Sevir.4G275200, Sevir.4G276700, Sevir.4G276900, Sevir.4G277000, Sevir.4G279600, Sevir.4G279700, Sevir.4G279800, Sevir.4G280200, Sevir.4G280300, Sevir.4G280400, Sevir.4G281000, Sevir.4G282400, Sevir.4G283200, Sevir.4G283300, Sevir.4G283400, Sevir.4G283700, Sevir.4G284100, Sevir.4G284700, Sevir.4G285100, Sevir.4G286300, Sevir.4G286800, Sevir.4G288000, Sevir.4G288900, Sevir.4G290300,
Sevir.4G290400, Sevir.4G290900, Sevir.4G291600, Sevir.4G292000, Sevir.4G293400, Sevir.4G294400, Sevir.4G295000, Sevir.4G295600, Sevir.4G295700, Sevir.4G297400, Sevir.4G298100, Sevir.4G298800, Sevir.4G300100, Sevir.4G300600, Sevir.4G301900, Sevir.4G302300, Sevir.4G302400, Sevir.4G303700, Sevir.4G304200, Sevir.4G304600, Sevir.4G304700, Sevir.5G000800, Sevir.5G001100, Sevir.5G002200, Sevir.5G002600,
Sevir.5G004000, Sevir.5G005700, Sevir.5G007800, Sevir.5G008100, Sevir.5G008200, Sevir.5G009400, Sevir.5G009700, Sevir.5G009800, Sevir.5G010200, Sevir.5G010600, Sevir.5G010700, Sevir.5G010900, Sevir.5G011400, Sevir.5G011800, Sevir.5G013300, Sevir.5G014500, Sevir.5G015300, Sevir.5G016500, Sevir.5G017300, Sevir.5G018500, Sevir.5G019800, Sevir.5G021100, Sevir.5G022200, Sevir.5G024700, Sevir.5G024800,
Sevir.5G024900, Sevir.5G027300, Sevir.5G027700, Sevir.5G028100, Sevir.5G029600, Sevir.5G030100, Sevir.5G031900, Sevir.5G034100, Sevir.5G035000, Sevir.5G035100, Sevir.5G035400, Sevir.5G035700, Sevir.5G037300, Sevir.5G037400, Sevir.5G038200, Sevir.5G039100, Sevir.5G041600, Sevir.5G042400, Sevir.5G042500, Sevir.5G042700, Sevir.5G044200, Sevir.5G044300, Sevir.5G044400, Sevir.5G044600, Sevir.5G045100,
Sevir.5G045500, Sevir.5G045700, Sevir.5G046000, Sevir.5G046300, Sevir.5G047300, Sevir.5G049800, Sevir.5G050300, Sevir.5G051400, Sevir.5G053000, Sevir.5G053100, Sevir.5G053400, Sevir.5G053700, Sevir.5G054900, Sevir.5G055200, Sevir.5G059400, Sevir.5G059500, Sevir.5G060400, Sevir.5G060500, Sevir.5G063200, Sevir.5G064100, Sevir.5G064600, Sevir.5G064900, Sevir.5G066100, Sevir.5G066600, Sevir.5G067400,
Sevir.5G067500, Sevir.5G070300, Sevir.5G071100, Sevir.5G071200, Sevir.5G072200, Sevir.5G072400, Sevir.5G073100, Sevir.5G073200, Sevir.5G073300, Sevir.5G074500, Sevir.5G074600, Sevir.5G076100, Sevir.5G077800, Sevir.5G078300, Sevir.5G080900, Sevir.5G082100, Sevir.5G083200, Sevir.5G084500, Sevir.5G086500, Sevir.5G088100, Sevir.5G089000, Sevir.5G089100, Sevir.5G089300, Sevir.5G091300, Sevir.5G091900,
Sevir.5G092000, Sevir.5G092200, Sevir.5G094600, Sevir.5G098100, Sevir.5G098900, Sevir.5G099800, Sevir.5G100100, Sevir.5G102000, Sevir.5G102200, Sevir.5G102700, Sevir.5G102900, Sevir.5G103900, Sevir.5G104400, Sevir.5G105000, Sevir.5G105500, Sevir.5G105600, Sevir.5G106000, Sevir.5G107600, Sevir.5G107700, Sevir.5G108100, Sevir.5G108200, Sevir.5G108800, Sevir.5G109000, Sevir.5G110100, Sevir.5G111000,
Sevir.5G112600, Sevir.5G112700, Sevir.5G113400, Sevir.5G113500, Sevir.5G113600, Sevir.5G115000, Sevir.5G116000, Sevir.5G116600, Sevir.5G119500, Sevir.5G119900, Sevir.5G120900, Sevir.5G123300, Sevir.5G123500, Sevir.5G123700, Sevir.5G123800, Sevir.5G124200, Sevir.5G125000, Sevir.5G125300, Sevir.5G128400, Sevir.5G130400, Sevir.5G130700, Sevir.5G130800, Sevir.5G131700, Sevir.5G132100, Sevir.5G134900,
Sevir.5G135700, Sevir.5G135900, Sevir.5G136600, Sevir.5G137300, Sevir.5G137500, Sevir.5G137700, Sevir.5G137800, Sevir.5G137900, Sevir.5G138500, Sevir.5G139500, Sevir.5G140100, Sevir.5G140900, Sevir.5G141600, Sevir.5G143200, Sevir.5G144000, Sevir.5G144800, Sevir.5G145100, Sevir.5G146200, Sevir.5G148000, Sevir.5G149000, Sevir.5G149800, Sevir.5G150900, Sevir.5G153600, Sevir.5G154600, Sevir.5G154700,
Sevir.5G158300, Sevir.5G158600, Sevir.5G163200, Sevir.5G163400, Sevir.5G164100, Sevir.5G164400, Sevir.5G165700, Sevir.5G166000, Sevir.5G166700, Sevir.5G167900, Sevir.5G168400, Sevir.5G169600, Sevir.5G169700, Sevir.5G170300, Sevir.5G171300, Sevir.5G171800, Sevir.5G172500, Sevir.5G173200, Sevir.5G173700, Sevir.5G173900, Sevir.5G174100, Sevir.5G174300, Sevir.5G176400, Sevir.5G178500, Sevir.5G179600,
Sevir.5G180400, Sevir.5G181100, Sevir.5G183600, Sevir.5G184000, Sevir.5G184300, Sevir.5G185200, Sevir.5G185400, Sevir.5G186700, Sevir.5G188900, Sevir.5G189500, Sevir.5G190500, Sevir.5G191300, Sevir.5G192500, Sevir.5G193400, Sevir.5G195900, Sevir.5G197400, Sevir.5G197500, Sevir.5G199600, Sevir.5G199700, Sevir.5G199800, Sevir.5G201800, Sevir.5G202000, Sevir.5G202800, Sevir.5G202900, Sevir.5G205200,
Sevir.5G205400, Sevir.5G206500, Sevir.5G206800, Sevir.5G207900, Sevir.5G208300, Sevir.5G208400, Sevir.5G208800, Sevir.5G210900, Sevir.5G211200, Sevir.5G213700, Sevir.5G214400, Sevir.5G215000, Sevir.5G216000, Sevir.5G217600, Sevir.5G218300, Sevir.5G218900, Sevir.5G220000, Sevir.5G220100, Sevir.5G220200, Sevir.5G221200, Sevir.5G222000, Sevir.5G222300, Sevir.5G225200, Sevir.5G225400, Sevir.5G226200,
Sevir.5G226500, Sevir.5G226900, Sevir.5G228200, Sevir.5G228900, Sevir.5G229100, Sevir.5G229500, Sevir.5G229700, Sevir.5G230600, Sevir.5G230700, Sevir.5G231400, Sevir.5G234400, Sevir.5G234600, Sevir.5G235500, Sevir.5G235800, Sevir.5G236000, Sevir.5G238500, Sevir.5G239100, Sevir.5G239200, Sevir.5G241600, Sevir.5G243300, Sevir.5G243800, Sevir.5G247500, Sevir.5G247900, Sevir.5G248100, Sevir.5G248700,
Sevir.5G252600, Sevir.5G253000, Sevir.5G255500, Sevir.5G255800, Sevir.5G255900, Sevir.5G256600, Sevir.5G256700, Sevir.5G257000, Sevir.5G258300, Sevir.5G259600, Sevir.5G260200, Sevir.5G261900, Sevir.5G264600, Sevir.5G266400, Sevir.5G266500, Sevir.5G266700, Sevir.5G267700, Sevir.5G268300, Sevir.5G268600, Sevir.5G268700, Sevir.5G269400, Sevir.5G270100, Sevir.5G270200, Sevir.5G272700, Sevir.5G272800,
Sevir.5G273900, Sevir.5G274300, Sevir.5G274500, Sevir.5G274900, Sevir.5G275700, Sevir.5G277600, Sevir.5G278300, Sevir.5G281000, Sevir.5G281900, Sevir.5G282000, Sevir.5G283300, Sevir.5G283900, Sevir.5G285100, Sevir.5G285500, Sevir.5G286400, Sevir.5G291000, Sevir.5G292500, Sevir.5G293500, Sevir.5G293700, Sevir.5G293900, Sevir.5G295500, Sevir.5G295700, Sevir.5G295800, Sevir.5G297400, Sevir.5G297700,
Sevir.5G299100, Sevir.5G302900, Sevir.5G304400, Sevir.5G304900, Sevir.5G305000, Sevir.5G306400, Sevir.5G308000, Sevir.5G308300, Sevir.5G308400, Sevir.5G310000, Sevir.5G310200, Sevir.5G310500, Sevir.5G311300, Sevir.5G311500, Sevir.5G312700, Sevir.5G313000, Sevir.5G313100, Sevir.5G313400, Sevir.5G315200, Sevir.5G315700, Sevir.5G315900, Sevir.5G316000, Sevir.5G316900, Sevir.5G317400, Sevir.5G318000,
Sevir.5G319000, Sevir.5G320200, Sevir.5G321500, Sevir.5G324800, Sevir.5G325500, Sevir.5G328800, Sevir.5G330800, Sevir.5G331000, Sevir.5G332500, Sevir.5G333800, Sevir.5G335200, Sevir.5G336000, Sevir.5G337600, Sevir.5G338500, Sevir.5G338900, Sevir.5G339100, Sevir.5G339200, Sevir.5G343100, Sevir.5G344300, Sevir.5G345600, Sevir.5G346400, Sevir.5G348500, Sevir.5G349400, Sevir.5G350200, Sevir.5G350500,
Sevir.5G350800, Sevir.5G354100, Sevir.5G355300, Sevir.5G355900, Sevir.5G357400, Sevir.5G359500, Sevir.5G359700, Sevir.5G362200, Sevir.5G363400, Sevir.5G364900, Sevir.5G365500, Sevir.5G366300, Sevir.5G367600, Sevir.5G368200, Sevir.5G370600, Sevir.5G372300, Sevir.5G373800, Sevir.5G377700, Sevir.5G379000, Sevir.5G380200, Sevir.5G383300, Sevir.5G384000, Sevir.5G385200, Sevir.5G385700, Sevir.5G386100,
Sevir.5G386200, Sevir.5G386800, Sevir.5G387800, Sevir.5G389000, Sevir.5G389300, Sevir.5G389800, Sevir.5G392300, Sevir.5G393000, Sevir.5G393400, Sevir.5G394500, Sevir.5G396200, Sevir.5G396300, Sevir.5G397300, Sevir.5G399800, Sevir.5G400000, Sevir.5G401000, Sevir.5G401600, Sevir.5G404400, Sevir.5G407200, Sevir.5G408000, Sevir.5G408200, Sevir.5G408400, Sevir.5G408500, Sevir.5G409000, Sevir.5G409200,
Sevir.5G409300, Sevir.5G409900, Sevir.5G410500, Sevir.5G411700, Sevir.5G412000, Sevir.5G412200, Sevir.5G413100, Sevir.5G413400, Sevir.5G414300, Sevir.5G414800, Sevir.5G417800, Sevir.5G418900, Sevir.5G419300, Sevir.5G420400, Sevir.5G420800, Sevir.5G421900, Sevir.5G422200, Sevir.5G422800, Sevir.5G423300, Sevir.5G424800, Sevir.5G425400, Sevir.5G428500, Sevir.5G430700, Sevir.5G431500, Sevir.5G431700,
Sevir.5G432600, Sevir.5G434500, Sevir.5G435400, Sevir.5G435600, Sevir.5G435800, Sevir.5G436900, Sevir.5G437300, Sevir.5G437800, Sevir.5G440900, Sevir.5G443200, Sevir.5G444100, Sevir.5G444300, Sevir.5G444600, Sevir.5G445100, Sevir.5G445400, Sevir.5G445500, Sevir.5G446300, Sevir.5G448100, Sevir.5G451200, Sevir.5G451800, Sevir.5G451900, Sevir.5G452200, Sevir.5G457900, Sevir.5G460300, Sevir.5G460400,
Sevir.5G463400, Sevir.5G464100, Sevir.5G464900, Sevir.5G465200, Sevir.5G465300, Sevir.5G465500, Sevir.5G465600, Sevir.5G466100, Sevir.5G467000, Sevir.5G468000, Sevir.5G468200, Sevir.5G468300, Sevir.5G469000, Sevir.5G469400, Sevir.5G470700, Sevir.5G470800, Sevir.5G470900, Sevir.5G471100, Sevir.5G473300, Sevir.5G474100, Sevir.5G474200, Sevir.5G476300, Sevir.6G003800, Sevir.6G005700, Sevir.6G006300,
Sevir.6G007700, Sevir.6G009100, Sevir.6G009200, Sevir.6G010300, Sevir.6G011800, Sevir.6G012100, Sevir.6G013100, Sevir.6G014000, Sevir.6G014100, Sevir.6G014400, Sevir.6G014600, Sevir.6G015100, Sevir.6G016100, Sevir.6G016600, Sevir.6G016900, Sevir.6G017200, Sevir.6G018100, Sevir.6G018200, Sevir.6G018400, Sevir.6G018700, Sevir.6G018800, Sevir.6G018900, Sevir.6G019100, Sevir.6G019500, Sevir.6G019700,
Sevir.6G021600, Sevir.6G022400, Sevir.6G022600, Sevir.6G022900, Sevir.6G023700, Sevir.6G023800, Sevir.6G024600, Sevir.6G027100, Sevir.6G027900, Sevir.6G028000, Sevir.6G029000, Sevir.6G030300, Sevir.6G031800, Sevir.6G031900, Sevir.6G032000, Sevir.6G032500, Sevir.6G032600, Sevir.6G033100, Sevir.6G033300, Sevir.6G033600, Sevir.6G035000, Sevir.6G035100, Sevir.6G035700, Sevir.6G036600, Sevir.6G036800,
Sevir.6G039800, Sevir.6G041700, Sevir.6G041800, Sevir.6G042200, Sevir.6G042900, Sevir.6G044400, Sevir.6G045200, Sevir.6G045300, Sevir.6G047600, Sevir.6G049600, Sevir.6G051200, Sevir.6G051300, Sevir.6G051400, Sevir.6G051800, Sevir.6G052200, Sevir.6G052300, Sevir.6G052400, Sevir.6G052600, Sevir.6G055200, Sevir.6G055500, Sevir.6G056400, Sevir.6G056600, Sevir.6G057300, Sevir.6G058100, Sevir.6G059700,
Sevir.6G059800, Sevir.6G060300, Sevir.6G060900, Sevir.6G061000, Sevir.6G061100, Sevir.6G063200, Sevir.6G065000, Sevir.6G065200, Sevir.6G065300, Sevir.6G067600, Sevir.6G068400, Sevir.6G069100, Sevir.6G069900, Sevir.6G070400, Sevir.6G071600, Sevir.6G072000, Sevir.6G072800, Sevir.6G073100, Sevir.6G073700, Sevir.6G073900, Sevir.6G074400, Sevir.6G074900, Sevir.6G075600, Sevir.6G076300, Sevir.6G076500,
Sevir.6G076700, Sevir.6G076800, Sevir.6G077000, Sevir.6G077500, Sevir.6G078600, Sevir.6G079900, Sevir.6G080000, Sevir.6G080900, Sevir.6G081000, Sevir.6G081100, Sevir.6G081200, Sevir.6G081600, Sevir.6G081700, Sevir.6G082100, Sevir.6G083200, Sevir.6G088100, Sevir.6G091200, Sevir.6G093400, Sevir.6G094400, Sevir.6G096400, Sevir.6G097400, Sevir.6G097700, Sevir.6G098200, Sevir.6G098400, Sevir.6G098900,
Sevir.6G100300, Sevir.6G100400, Sevir.6G101200, Sevir.6G102000, Sevir.6G102500, Sevir.6G104200, Sevir.6G105400, Sevir.6G108500, Sevir.6G108900, Sevir.6G111300, Sevir.6G113100, Sevir.6G113400, Sevir.6G113900, Sevir.6G116900, Sevir.6G117000, Sevir.6G117100, Sevir.6G118300, Sevir.6G119000, Sevir.6G119400, Sevir.6G120000, Sevir.6G120700, Sevir.6G121000, Sevir.6G121200, Sevir.6G121700, Sevir.6G122300,
Sevir.6G125900, Sevir.6G126000, Sevir.6G126200, Sevir.6G127600, Sevir.6G129800, Sevir.6G130000, Sevir.6G130700, Sevir.6G131200, Sevir.6G132400, Sevir.6G132700, Sevir.6G132800, Sevir.6G132900, Sevir.6G133100, Sevir.6G133400, Sevir.6G133600, Sevir.6G135400, Sevir.6G136500, Sevir.6G137500, Sevir.6G137900, Sevir.6G138500, Sevir.6G138900, Sevir.6G139100, Sevir.6G140100, Sevir.6G140300, Sevir.6G140500,
Sevir.6G140700, Sevir.6G142400, Sevir.6G142500, Sevir.6G142600, Sevir.6G142800, Sevir.6G143000, Sevir.6G143900, Sevir.6G144600, Sevir.6G145500, Sevir.6G146400, Sevir.6G147600, Sevir.6G149400, Sevir.6G149500, Sevir.6G149900, Sevir.6G150100, Sevir.6G151400, Sevir.6G152100, Sevir.6G152200, Sevir.6G152600, Sevir.6G152800, Sevir.6G153000, Sevir.6G153100, Sevir.6G153300, Sevir.6G153400, Sevir.6G153700,
Sevir.6G153800, Sevir.6G154000, Sevir.6G154200, Sevir.6G154600, Sevir.6G154700, Sevir.6G155000, Sevir.6G155900, Sevir.6G156100, Sevir.6G157000, Sevir.6G158200, Sevir.6G159200, Sevir.6G159700, Sevir.6G161100, Sevir.6G161800, Sevir.6G162100, Sevir.6G162400, Sevir.6G163600, Sevir.6G163800, Sevir.6G165800, Sevir.6G167200, Sevir.6G168000, Sevir.6G170400, Sevir.6G170700, Sevir.6G172300, Sevir.6G173100,
Sevir.6G174500, Sevir.6G174900, Sevir.6G176300, Sevir.6G177500, Sevir.6G177800, Sevir.6G179500, Sevir.6G180000, Sevir.6G180300, Sevir.6G181300, Sevir.6G184400, Sevir.6G184700, Sevir.6G185000, Sevir.6G185500, Sevir.6G186100, Sevir.6G187200, Sevir.6G187300, Sevir.6G189000, Sevir.6G190500, Sevir.6G190700, Sevir.6G191100, Sevir.6G191700, Sevir.6G192300, Sevir.6G192500, Sevir.6G193100, Sevir.6G193600,
Sevir.6G193700, Sevir.6G194300, Sevir.6G194400, Sevir.6G195900, Sevir.6G196400, Sevir.6G198900, Sevir.6G199200, Sevir.6G199500, Sevir.6G199700, Sevir.6G200100, Sevir.6G200400, Sevir.6G201900, Sevir.6G202800, Sevir.6G203100, Sevir.6G203200, Sevir.6G203400, Sevir.6G203900, Sevir.6G204900, Sevir.6G205700, Sevir.6G205800, Sevir.6G205900, Sevir.6G206200, Sevir.6G206300, Sevir.6G207300, Sevir.6G207500,
Sevir.6G207600, Sevir.6G207700, Sevir.6G208100, Sevir.6G209000, Sevir.6G210200, Sevir.6G210800, Sevir.6G212300, Sevir.6G212600, Sevir.6G213000, Sevir.6G213500, Sevir.6G214400, Sevir.6G214800, Sevir.6G216500, Sevir.6G217200, Sevir.6G217800, Sevir.6G218800, Sevir.6G220300, Sevir.6G220500, Sevir.6G220900, Sevir.6G221300, Sevir.6G222300, Sevir.6G222700, Sevir.6G222900, Sevir.6G223000, Sevir.6G225200,
Sevir.6G225700, Sevir.6G226100, Sevir.6G226400, Sevir.6G226500, Sevir.6G226700, Sevir.6G227000, Sevir.6G228000, Sevir.6G228400, Sevir.6G228600, Sevir.6G229000, Sevir.6G229600, Sevir.6G229700, Sevir.6G229800, Sevir.6G230300, Sevir.6G231200, Sevir.6G231500, Sevir.6G231600, Sevir.6G231700, Sevir.6G233100, Sevir.6G233400, Sevir.6G234100, Sevir.6G234200, Sevir.6G234600, Sevir.6G235100, Sevir.6G235300,
Sevir.6G236400, Sevir.6G236500, Sevir.6G237100, Sevir.6G237300, Sevir.6G237500, Sevir.6G237900, Sevir.6G238000, Sevir.6G238900, Sevir.6G241000, Sevir.6G241400, Sevir.6G242800, Sevir.6G243500, Sevir.6G243800, Sevir.6G244900, Sevir.6G245400, Sevir.6G246500, Sevir.6G246600, Sevir.6G248300, Sevir.6G248900, Sevir.6G249000, Sevir.6G249200, Sevir.6G252100, Sevir.6G252200, Sevir.6G252600, Sevir.6G252800
